Streptomycin biosynthesis - Streptomyces globisporus
KEGG pathway sgb00521
Organism: Streptomyces globisporus (Prokaryotes > Bacteria > Actinomycetota > Streptomyces)
Projected from a reference pathway through KEGG orthologs, so not all of it need apply to this organism.
Class: Metabolism > Biosynthesis of other secondary metabolites

Streptomycin is an aminocyclitol-aminoglycoside antibiotic produced by Streptomyces griseus. Streptomycin consists of aminocyclitol (streptidine), 6-deoxyhexose (streptose), and N-methyl-L-glucosamine moieties, which are formed by independent biosynthetic pathways. All of the moieties are derived from D-glucose. The streptidine moiety is synthesized via myo-inositol, which is then oxidized at C-1 and transaminated to give scyllo-inosamine. After phosphorylation, the compound is transamidinated by arginine. The same procedure is repeated at the C-3 position. The streptose moiety is made from D-glucose via a dTDP-glucose pathway. The exact biosynthetic route for the N-methyl-L-glucosamine moiety is unknown, though the biosynthetic gene cluster have been proposed.

[dTDP-L-Rha biosynthesis, Glc-1P => dTDP-L-Rha (module M00793, partly present)]
(1) D-Glucose 1-phosphate => dTDP-glucose. dTTP + D-Glucose 1-phosphate <=> Diphosphate + dTDP-glucose (R02328, EC 2.7.7.24). Catalysed by glucose-1-phosphate thymidylyltransferase: WQO_33765.
(2) dTDP-glucose => dTDP-4-oxo-6-deoxy-D-glucose. dTDP-glucose <=> dTDP-4-oxo-6-deoxy-D-glucose + H2O (R06513, EC 4.2.1.46). Catalysed by dTDP-glucose 4,6-dehydratase: WQO_33835.
(3) dTDP-4-oxo-6-deoxy-D-glucose <=> dTDP-4-dehydro-beta-L-rhamnose (R06514, EC 5.1.3.13). Catalysed by dTDP-4-dehydrorhamnose 3,5-epimerase: WQO_33820.
(4) dTDP-4-dehydro-beta-L-rhamnose => dTDP-L-rhamnose. Reaction R02777. No gene is listed for this step.

[Further reactions]
- Streptomycin => Streptomycin 6-phosphate. ATP + Streptomycin <=> ADP + Streptomycin 6-phosphate (R02225, EC 2.7.1.72). Catalysed by streptomycin 6-kinase: WQO_13855.
- D-Glucose 1-phosphate <=> D-Glucose 6-phosphate (R08639, EC 5.4.2.2). Catalysed by phosphoglucomutase: WQO_01375.
- D-Glucose 6-phosphate <=> 1D-myo-Inositol 3-phosphate (R07324, EC 5.5.1.4). Catalysed by myo-inositol-1-phosphate synthase: WQO_17315, WQO_29850.
- 1D-myo-Inositol 3-phosphate => myo-Inositol. 1D-myo-Inositol 3-phosphate + H2O <=> myo-Inositol + Orthophosphate (R01187, EC 3.1.3.25). Catalysed by myo-inositol-1(or 4)-monophosphatase: WQO_09610, WQO_27155.
- myo-Inositol => 2,4,6/3,5-Pentahydroxycyclohexanone. myo-Inositol + NAD+ <=> 2,4,6/3,5-Pentahydroxycyclohexanone + NADH + H+ (R01183, EC 1.1.1.18). Catalysed by myo-inositol 2-dehydrogenase / D-chiro-inositol 1-dehydrogenase: WQO_28860.
- D-Glucose => D-Glucose 6-phosphate. ATP + D-Glucose <=> ADP + D-Glucose 6-phosphate (R00299, EC 2.7.1.2). Catalysed by glucokinase: WQO_02430, WQO_08430, WQO_15320, WQO_28885.

[Compounds on the reference map, across all species]
D-Glucose; D-Glucose 6-phosphate; D-Glucose 1-phosphate; myo-Inositol; Streptomycin; dTDP-4-dehydro-beta-L-rhamnose; 2,4,6/3,5-Pentahydroxycyclohexanone; dTDP-glucose; Streptidine 6-phosphate; Streptomycin 6-phosphate; 1-Amino-1-deoxy-scyllo-inositol; Dihydrostreptomycin 6-phosphate; 1-Amino-1-deoxy-scyllo-inositol 4-phosphate; 1-Guanidino-1-deoxy-scyllo-inositol 4-phosphate; 1D-1-Guanidino-3-amino-1,3-dideoxy-scyllo-inositol; dTDP-L-rhamnose; dTDP-L-dihydrostreptose; 1D-myo-Inositol 3-phosphate; 1-Guanidino-1-deoxy-scyllo-inositol; 1D-1-Guanidino-1-deoxy-3-dehydro-scyllo-inositol; O-(1->4)-alpha-L-Dihydrostreptosyl-streptidine 6-phosphate; NDP-N-methyl-L-glucosamine; N1-Amidinostreptamine 6-phosphate; dTDP-4-oxo-6-deoxy-D-glucose

[Drugs]
- Streptomycin (INN)

[Related pathways]
- Polyketide sugar unit biosynthesis
